Methylglyoxal degradation in Drosophila persimilis

Class: Secondary metabolite metabolism. Proteins placed by automatic annotation (unreviewed entries).

Other members. Genes: Dper\GL17374 (Dper_GL17374, B4GGM8)
